# Terpenoid backbone biosynthesis - Nitratireductor rhodophyticola
KEGG pathway nrh00900
Organism: Nitratireductor rhodophyticola (Prokaryotes > Bacteria > Alphaproteobacteria > Nitratireductor)
Genes are placed on KEGG's reference pathway by orthology. The organism may not use every step.
Class: Metabolism > Metabolism of terpenoids and polyketides

## C5 isoprenoid biosynthesis, non-mevalonate pathway (module M00096, partly present)
Step 1: D-Glyceraldehyde 3-phosphate + Pyruvate <=> 1-Deoxy-D-xylulose 5-phosphate. Pyruvate + D-Glyceraldehyde 3-phosphate <=> 1-Deoxy-D-xylulose 5-phosphate + CO2 (R05636, EC 2.2.1.7). Catalysed by 1-deoxy-D-xylulose-5-phosphate synthase: dxs (T8J41_19340).
Step 2: 1-Deoxy-D-xylulose 5-phosphate => 2-C-Methyl-D-erythritol 4-phosphate. Reaction R05688. No gene is listed for this step.
Step 3: 2-C-Methyl-D-erythritol 4-phosphate => 4-(Cytidine 5'-diphospho)-2-C-methyl-D-erythritol. 2-C-Methyl-D-erythritol 4-phosphate + CTP <=> 4-(Cytidine 5'-diphospho)-2-C-methyl-D-erythritol + Diphosphate (R05633, EC 2.7.7.60). Catalysed by 2-C-methyl-D-erythritol 4-phosphate cytidylyltransferase / 2-C-methyl-D-erythritol 2,4-cyclodiphosphate synthase: T8J41_16080.
Step 4: 4-(Cytidine 5'-diphospho)-2-C-methyl-D-erythritol => 2-Phospho-4-(cytidine 5'-diphospho)-2-C-methyl-D-erythritol. 4-(Cytidine 5'-diphospho)-2-C-methyl-D-erythritol + ATP <=> 2-Phospho-4-(cytidine 5'-diphospho)-2-C-methyl-D-erythritol + ADP (R05634, EC 2.7.1.148). Catalysed by 4-diphosphocytidyl-2-C-methyl-D-erythritol kinase: T8J41_00135.
Step 5: 2-Phospho-4-(cytidine 5'-diphospho)-2-C-methyl-D-erythritol => 2-C-Methyl-D-erythritol 2,4-cyclodiphosphate. 2-Phospho-4-(cytidine 5'-diphospho)-2-C-methyl-D-erythritol <=> 2-C-Methyl-D-erythritol 2,4-cyclodiphosphate + CMP (R05637, EC 4.6.1.12). Catalysed by 2-C-methyl-D-erythritol 4-phosphate cytidylyltransferase / 2-C-methyl-D-erythritol 2,4-cyclodiphosphate synthase: T8J41_16080.
Step 6: 2-C-Methyl-D-erythritol 2,4-cyclodiphosphate => 1-Hydroxy-2-methyl-2-butenyl 4-diphosphate. 2-C-Methyl-D-erythritol 2,4-cyclodiphosphate + 2 Reduced ferredoxin <=> 1-Hydroxy-2-methyl-2-butenyl 4-diphosphate + H2O + 2 Oxidized ferredoxin (R08689, EC 1.17.7.1). Catalysed by (E)-4-hydroxy-3-methylbut-2-enyl-diphosphate synthase: ispG (T8J41_08205). Alternatively: 1-Hydroxy-2-methyl-2-butenyl 4-diphosphate + H2O + Oxidized flavodoxin <=> 2-C-Methyl-D-erythritol 2,4-cyclodiphosphate + Reduced flavodoxin (R10859, EC 1.17.7.3). Catalysed by (E)-4-hydroxy-3-methylbut-2-enyl-diphosphate synthase: ispG.
Step 7: 1-Hydroxy-2-methyl-2-butenyl 4-diphosphate => Isopentenyl diphosphate. 1-Hydroxy-2-methyl-2-butenyl 4-diphosphate + 2 Reduced ferredoxin + 2 H+ <=> Isopentenyl diphosphate + 2 Oxidized ferredoxin + H2O (R05884, EC 1.17.7.4). Catalysed by 4-hydroxy-3-methylbut-2-en-1-yl diphosphate reductase: ispH (T8J41_19270).
Step 8: Isopentenyl diphosphate <=> Dimethylallyl diphosphate. Reaction R01123. No gene is listed for this step.

## C10-C20 isoprenoid biosynthesis, bacteria (module M00364, partly present)
Step 1: Dimethylallyl diphosphate + Isopentenyl diphosphate => Geranyl diphosphate. Dimethylallyl diphosphate + Isopentenyl diphosphate <=> Diphosphate + Geranyl diphosphate (R01658, EC 2.5.1.1). Catalysed by farnesyl diphosphate synthase: T8J41_08225.
Step 2: Geranyl diphosphate + Isopentenyl diphosphate => trans,trans-Farnesyl diphosphate. Geranyl diphosphate + Isopentenyl diphosphate <=> Diphosphate + trans,trans-Farnesyl diphosphate (R02003, EC 2.5.1.10). Catalysed by farnesyl diphosphate synthase: T8J41_08225.
Step 3: trans,trans-Farnesyl diphosphate + Isopentenyl diphosphate => Geranylgeranyl diphosphate. Reaction R02061. No gene is listed for this step.

## Further reactions
* Acetyl-CoA <=> Acetoacetyl-CoA. 2 Acetyl-CoA <=> CoA + Acetoacetyl-CoA (R00238, EC 2.3.1.9). Catalysed by acetyl-CoA C-acetyltransferase: T8J41_03465, T8J41_08250, T8J41_13150, T8J41_18980.
* 1-Hydroxy-2-methyl-2-butenyl 4-diphosphate => Dimethylallyl diphosphate. Dimethylallyl diphosphate + 2 Oxidized ferredoxin + H2O <=> 1-Hydroxy-2-methyl-2-butenyl 4-diphosphate + 2 Reduced ferredoxin + 2 H+ (R08210, EC 1.17.7.4). Catalysed by 4-hydroxy-3-methylbut-2-en-1-yl diphosphate reductase: ispH.
* trans,trans-Farnesyl diphosphate => di-trans,poly-cis-Undecaprenyl diphosphate. trans,trans-Farnesyl diphosphate + 8 Isopentenyl diphosphate <=> di-trans,poly-cis-Undecaprenyl diphosphate + 8 Diphosphate (R06447, EC 2.5.1.31). Catalysed by undecaprenyl diphosphate synthase: T8J41_16285.
* trans,trans-Farnesyl diphosphate => all-trans-Octaprenyl diphosphate. trans,trans-Farnesyl diphosphate + 5 Isopentenyl diphosphate <=> all-trans-Octaprenyl diphosphate + 5 Diphosphate (R09248, EC 2.5.1.90). Catalysed by octaprenyl-diphosphate synthase: T8J41_00110.
